Organism: Coffea canephora. Proteins placed by automatic annotation (unreviewed entries).

Other members. Genes: GSCOC_T00025211001 (A0A068UGX7)

Pathway: sterol biosynthesis (steroid biosynthesis) in Coffea canephora.
